Organism: Homo sapiens

Components:
1. GIPC1 (PDZ domain-containing protein GIPC1, UniProt O14908)
2. APPL2 (DCC-interacting protein 13-beta, UniProt Q8NEU8)
3. GIPC3 (PDZ domain-containing protein GIPC3, UniProt Q8TF64)
4. GIPC2 (PDZ domain-containing protein GIPC2, UniProt Q8TF65)
5. DOCK10 (Dedicator of cytokinesis protein 10, UniProt Q96BY6)
6. MS4A10 (Membrane-spanning 4-domains subfamily A member 10, UniProt Q96PG2)
7. DOCK9 (Dedicator of cytokinesis protein 9, UniProt Q9BZ29)
8. SH3BP4 (SH3 domain-binding protein 4, UniProt Q9P0V3)
9. APPL1 (DCC-interacting protein 13-alpha, UniProt Q9UKG1)

hu.MAP: huMAP3_13497.1
Evidence: machine learning method evidence used in automatic assertion (ECO:0008004)

Complex: Predicted complex APPL1-APPL2-DOCK10-DOCK9 and others
Complex Portal accession: CPX-21775